# Cell cycle organisation > cell cycle control > cyclin-dependent regulation > cyclin-dependent protein kinase inhibitor activities

Organism: Oryza brachyantha
Source: MapMan bin assignment (PLAZA 5.0)

Cell cycle organisation > cell cycle control > cyclin-dependent regulation > cyclin-dependent protein kinase inhibitor activities > inhibitor (KRP/ICK) (4):
LOC102714130 LOC102716661 OB02G40490 OB11G24910

Cell cycle organisation > cell cycle control > cyclin-dependent regulation > cyclin-dependent protein kinase inhibitor activities > inhibitor (SIM) (4):
- OB03G10590
- OB03G28280
- OB03G46210
- OB11G10960

Identifier: 13.1.1.3
Parent bin: Cell cycle organisation > cell cycle control > cyclin-dependent regulation
Child terms with annotated genes: Cell cycle organisation > cell cycle control > cyclin-dependent regulation > cyclin-dependent protein kinase inhibitor activities > inhibitor (KRP/ICK) (4); Cell cycle organisation > cell cycle control > cyclin-dependent regulation > cyclin-dependent protein kinase inhibitor activities > inhibitor (SIM) (4)
